KDO(2)-lipid A biosynthesis in Paracoccus sulfuroxidans

Class: Glycolipid biosynthesis. Proteins placed by automatic annotation (unreviewed entries).

Other members. Genes: acpP (IQ24_00711, A0A562NXP1)
